# Lysine degradation - Rickettsia rickettsii Iowa
KEGG pathway rrj00310
Organism: Rickettsia rickettsii Iowa (Prokaryotes > Bacteria > Alphaproteobacteria > Rickettsia)
Genes are placed on KEGG's reference pathway by orthology. The organism may not use every step.
Class: Metabolism > Amino acid metabolism

[Reactions]
- 5-Oxopentanoate <=> Glutarate. 5-Oxopentanoate + NAD+ + H2O <=> Glutarate + NADH + H+ (R02401, EC 1.2.1.20). Catalysed by succinate-semialdehyde dehydrogenase / glutarate-semialdehyde dehydrogenase: RrIowa_0741.
- [Dihydrolipoyllysine-residue succinyltransferase] S-glutaryldihydrolipoyllysine => Glutaryl-CoA. Glutaryl-CoA + Enzyme N6-(dihydrolipoyl)lysine <=> CoA + [Dihydrolipoyllysine-residue succinyltransferase] S-glutaryldihydrolipoyllysine (R02571, EC 2.3.1.61). Catalysed by 2-oxoglutarate dehydrogenase E2 component (dihydrolipoamide succinyltransferase): RrIowa_0280.
- Enzyme N6-(dihydrolipoyl)lysine => Enzyme N6-(lipoyl)lysine. Enzyme N6-(dihydrolipoyl)lysine + NAD+ <=> Enzyme N6-(lipoyl)lysine + NADH + H+ (R07618, EC 1.8.1.4). Catalysed by dihydrolipoyl dehydrogenase: RrIowa_0912, RrIowa_1449.
